Gut microbiome atlas model msp_0980: Pantothenate and CoA biosynthesis
Organism: unclassified Prevotella (metagenomic species pangenome msp_0980)
12 reactions.
The model file names no subsystems; reactions are grouped by the subsystem or pathway that their identifiers have in BiGG, VMH, KEGG or MetaCyc, so a group may be only a fragment of its pathway.

1. 2-Acetolactate pyruvate-lyase (carboxylating) (rxn00003), EC 2.2.1.6, 4.1.3.18
   2 Pyruvate + H+ => CO2 + ALCTT  (cytosol)

2. 2,3-Dihydroxy-3-methylbutanoate:NADP+ oxidoreductase (isomerizing) (rxn02186), EC 1.1.1.86
   NADPH + H+ + ALCTT => NADP + 2,3-Dihydroxy-isovalerate  (cytosol)

3. 2,3-Dihydroxy-3-methylbutanoate hydro-lyase (rxn00898), EC 4.2.1.9
   2,3-Dihydroxy-isovalerate => H2O + 3-Methyl-2-oxobutanoate  (cytosol)

4. 5,10-Methylenetetrahydrofolate:3-methyl-2-oxobutanoate (rxn00912), EC 2.1.2.11
   H2O + 3-Methyl-2-oxobutanoate + 5-10-Methylenetetrahydrofolate <=> Tetrahydrofolate + 2-Dehydropantoate  (cytosol)

5. (R)-Pantoate:NADP+ 2-oxidoreductase (rxn01790), EC 1.1.1.169
   NADPH + H+ + 2-Dehydropantoate => NADP + Pantoate  (cytosol)

6. ATP:pantothenate 4'-phosphotransferase (rxn02128), EC 2.7.1.33, 2.7.1.34
   ATP + Pantetheine => ADP + Phosphopantetheine  (cytosol)

7. ATP:pantetheine-4'-phosphate adenylyltransferase (rxn02175), EC 2.7.7.3
   ATP + Phosphopantetheine <=> PPi + Dephospho-CoA  (cytosol)

8. ATP:dephospho-CoA 3'-phosphotransferase (rxn00100), EC 2.7.1.24
   ATP + Dephospho-CoA => ADP + CoA  (cytosol)

9. ATP:pantothenate 4'-phosphotransferase (rxn03047), EC 2.7.1.33
   ATP + N-Pantothenoylcysteine <=> ADP + (R)-4'-Phosphopantothenoyl-L-cysteine  (cytosol)

10. N-[(R)-4'-Phosphopantothenoyl]-L-cysteine carboxy-lyase (rxn02341), EC 4.1.1.36
   H+ + (R)-4'-Phosphopantothenoyl-L-cysteine => CO2 + Phosphopantetheine  (cytosol)

11. ATP:pantothenate 4'-phosphotransferase (rxn12510), EC 2.7.1.33
   ATP + PAN => ADP + 4-phosphopantothenate  (cytosol)

12. phosphopantothenate-cysteine ligase (rxn09177), EC 6.3.2.5
   CTP + L-Cysteine + 4-phosphopantothenate => PPi + CMP + (R)-4'-Phosphopantothenoyl-L-cysteine  (cytosol)